Pathway: Homologous recombination - Porphyromonas cangingivalis
KEGG pathway pcag03440
Organism: Porphyromonas cangingivalis (Prokaryotes > Bacteria > Bacteroidota > Porphyromonas)
Derived from the reference map by orthology, which does not show that the pathway is active here.
Class: Genetic Information Processing > Replication and repair

## Genes
* recJ (NCTC12856_01923): Single-stranded-DNA-specific exonuclease recJ [K07462; EC 3.1.-.-]
* ssb (NCTC12856_01490): Helix-destabilizing protein [K03111]
* recF (NCTC12856_00543): DNA replication and repair protein recF [K03629]
* NCTC12856_01308: DNA repair protein RecO [K03584]
* recR (NCTC12856_00962): Recombination protein RecR [K06187]
* recA (NCTC12856_01707): Recombinase A [K03553]
* polA (NCTC12856_01480): DNA polymerase I [K02335; EC 2.7.7.7]
* ruvA (NCTC12856_01492): Holliday junction ATP-dependent DNA helicase RuvA [K03550]
* ruvB (NCTC12856_01895): Holliday junction ATP-dependent DNA helicase RuvB [K03551; EC 5.6.2.4]
* ruvC (NCTC12856_00878): Crossover junction endodeoxyribonuclease RuvC [K01159; EC 3.1.21.10]
* NCTC12856_01491: DNA-binding transcriptional activator FucR [K03655; EC 5.6.2.4]
* NCTC12856_01556: Divergent AAA domain [K03655; EC 5.6.2.4]
* NCTC12856_01571: Divergent AAA domain [K03655; EC 5.6.2.4]
* recG (NCTC12856_01830): ATP-dependent DNA helicase recG [K03655; EC 5.6.2.4]
* NCTC12856_02093: Divergent AAA domain [K03655; EC 5.6.2.4]
* dnaE (NCTC12856_00275): DNA polymerase III subunit alpha [K02337; EC 2.7.7.7]
* dnaN (NCTC12856_01243): DNA polymerase III subunit beta [K02338; EC 2.7.7.7]
* dnaX_2 (NCTC12856_01024): DNA polymerase III subunit tau [K02343; EC 2.7.7.7]
* NCTC12856_02067: DNA polymerase III subunit delta [K02340; EC 2.7.7.7]
* dnaX_1 (NCTC12856_00152): DNA polymerase III subunit tau [K02341; EC 2.7.7.7]
* ligA_2 (NCTC12856_00516): DNA ligase [K02342; EC 2.7.7.7]
* polC (NCTC12856_01242): DNA polymerase III polC-type [K02342; EC 2.7.7.7]
* priA (NCTC12856_02077): Primosomal protein N' [K04066; EC 5.6.2.4]
